Nitrate reduction (denitrification) in Pseudomonas borbori

Class: Nitrogen metabolism. Proteins placed by automatic annotation (unreviewed entries).

Sub-pathway: dinitrogen from nitrate
Step 4 of 4: nitrous-oxide reductase (EC 1.7.2.4). Genes: nosZ (SAMN05216190_10171, A0A1I5K7M1)
  N2 + 2 Fe(III)-[cytochrome c] + H2O = nitrous oxide + 2 Fe(II)-[cytochrome c] + 2 H(+) [RHEA:43108]
